Pathway: Glycerophospholipid metabolism - Drosophila yakuba
KEGG pathway dya00564
Organism: Drosophila yakuba (Eukaryotes > Animals > Insects > Diptera)
Projected from a reference pathway through KEGG orthologs, so not all of it need apply to this organism.
Class: Metabolism > Lipid metabolism

[Phosphatidylcholine (PC) biosynthesis, choline => PC (module M00090, complete in this genome)]
Step 1: Choline => Choline phosphate. ATP + Choline <=> ADP + Choline phosphate (R01021, EC 2.7.1.32). Catalysed by choline/ethanolamine kinase: Dyak_GE12985.
Step 2: Choline phosphate => CDP-choline. CTP + Choline phosphate <=> Diphosphate + CDP-choline (R01890, EC 2.7.7.15). Catalysed by choline-phosphate cytidylyltransferase: Dyak_GE21159, Dyak_GE21160.
Step 3: CDP-choline => Phosphatidylcholine. CDP-choline + 1,2-Diacyl-sn-glycerol <=> CMP + Phosphatidylcholine (R01321, EC 2.7.8.2). Catalysed by choline/ethanolamine phosphotransferase: Dyak_GE13358.

[Phosphatidylethanolamine (PE) biosynthesis, ethanolamine => PE (module M00092, complete in this genome)]
Step 1: Ethanolamine => Ethanolamine phosphate. ATP + Ethanolamine <=> ADP + Ethanolamine phosphate (R01468, EC 2.7.1.82). Catalysed by ethanolamine kinase: Dyak_GE17256; choline/ethanolamine kinase: Dyak_GE12985.
Step 2: Ethanolamine phosphate => CDP-ethanolamine. CTP + Ethanolamine phosphate <=> Diphosphate + CDP-ethanolamine (R02038, EC 2.7.7.14). Catalysed by ethanolamine-phosphate cytidylyltransferase: Dyak_Pect (Dyak_GE18624).
Step 3: CDP-ethanolamine => Phosphatidylethanolamine. CDP-ethanolamine + 1,2-Diacyl-sn-glycerol <=> CMP + Phosphatidylethanolamine (R02057, EC 2.7.8.1). Catalysed by ethanolaminephosphotransferase: Dyak_GE13266, Dyak_GE18335; choline/ethanolamine phosphotransferase: Dyak_GE13358.

[Phosphatidylethanolamine (PE) biosynthesis, PA => PS => PE (module M00093, partly present)]
Step 1: Phosphatidate => CDP-diacylglycerol. CTP + Phosphatidate <=> Diphosphate + CDP-diacylglycerol (R01799, EC 2.7.7.41). Catalysed by phosphatidate cytidylyltransferase: Dyak_GE21660.
Step 2: CDP-diacylglycerol => Phosphatidylserine. Reaction R01800. No gene is listed for this step.
Step 3: Phosphatidylserine => Phosphatidylethanolamine. Phosphatidylserine <=> Phosphatidylethanolamine + CO2 (R02055, EC 4.1.1.65). Catalysed by phosphatidylserine decarboxylase: Dyak_GE23441.

[Further reactions]
Choline => Acetylcholine. Acetyl-CoA + Choline <=> CoA + Acetylcholine (R01023, EC 2.3.1.6). Catalysed by choline O-acetyltransferase: Dyak_GE25557.
Acetylcholine => Choline. Acetylcholine + H2O <=> Choline + Acetate (R01026, EC 3.1.1.7). Catalysed by acetylcholinesterase: Dyak_GE24460, Dyak_GE26073.
Phosphatidylcholine => Phosphatidate. Phosphatidylcholine + H2O <=> Phosphatidate + Choline (R01310, EC 3.1.4.4). Catalysed by phospholipase D1/2: Dyak_GE20792; phospholipase D3/4: Dyak_GE12900, Dyak_GE12996.
Phosphatidate => 1,2-Diacyl-sn-glycerol. Phosphatidate + H2O <=> 1,2-Diacyl-sn-glycerol + Orthophosphate (R02239, EC 3.1.3.4). Catalysed by phospholipid phosphatase: Dyak_GE19275, Dyak_GE19504, Dyak_GE19505, Dyak_GE19506, Dyak_GE19507, Dyak_GE19508, Dyak_GE22302, Dyak_GE23017, Dyak_GE23018, Dyak_GE23019, Dyak_GE23020; phosphatidate phosphatase LPIN: Dyak_GE23267; diacylglycerol diphosphate phosphatase / phosphatidate phosphatase: Dyak_GE10136.
1,2-Diacyl-sn-glycerol => Phosphatidate. ATP + 1,2-Diacyl-sn-glycerol <=> ADP + Phosphatidate (R02240, EC 2.7.1.107). Catalysed by diacylglycerol kinase (ATP): Dyak_GE12494, Dyak_GE15812, Dyak_GE23434, Dyak_GE23563, Dyak_GE24946.
Phosphatidylcholine => 1-Acyl-sn-glycero-3-phosphocholine. Phosphatidylcholine + H2O <=> 1-Acyl-sn-glycero-3-phosphocholine + Fatty acid (R01315, EC 3.1.1.4). Catalysed by secretory phospholipase A2: Dyak_GE10464, Dyak_GE15768, Dyak_GE16841, Dyak_GE19126, Dyak_GE22866, Dyak_GE24036, Dyak_GE29205; calcium-independent phospholipase A2: Dyak_GE20294.
1-Acyl-sn-glycero-3-phosphocholine => Phosphatidylcholine. Acyl-CoA + 1-Acyl-sn-glycero-3-phosphocholine <=> CoA + Phosphatidylcholine (R01318, EC 2.3.1.23). Catalysed by lysophosphatidylcholine acyltransferase / lyso-PAF acetyltransferase: Dyak_GE15443; lysophospholipid acyltransferase 5: Dyak_GE22515, Dyak_GE22919.
1-Acyl-sn-glycero-3-phosphocholine => sn-Glycero-3-phosphocholine. 1-Acyl-sn-glycero-3-phosphocholine + H2O <=> sn-Glycero-3-phosphocholine + Fatty acid (R02746, EC 3.1.1.5). Catalysed by lysophospholipase III: Dyak_GE12591; lysophospholipid hydrolase: Dyak_GE17492.
sn-Glycero-3-phosphocholine => sn-Glycerol 3-phosphate + Choline. sn-Glycero-3-phosphocholine + H2O <=> Choline + sn-Glycerol 3-phosphate (R01030, EC 3.1.4.2). Catalysed by glycerophosphocholine phosphodiesterase GPCPD1: Dyak_GE18251.
sn-Glycerol 3-phosphate <=> Glycerone phosphate. sn-Glycerol 3-phosphate + NAD+ <=> Glycerone phosphate + NADH + H+ (R00842, EC 1.1.1.8). Catalysed by glycerol-3-phosphate dehydrogenase (NAD+): Dyak_GE11600, Dyak_Gpdh (Dyak_GE25734).
Glycerone phosphate => Acylglycerone phosphate. Acyl-CoA + Glycerone phosphate <=> CoA + Acylglycerone phosphate (R01013, EC 2.3.1.42). Catalysed by glyceronephosphate O-acyltransferase: Dyak_GE10692.
1-Acyl-sn-glycerol 3-phosphate => Phosphatidate. Phosphatidate + CoA <=> 1-Acyl-sn-glycerol 3-phosphate + Acyl-CoA (R02241, EC 2.3.1.51). Catalysed by lysophosphatidate acyltransferase: Dyak_GE17028; lysophosphatidic acid acyltransferase / lysophosphatidylinositol acyltransferase: Dyak_GE22556, Dyak_GE22557, Dyak_GE22903, Dyak_GE22904.
sn-Glycerol 3-phosphate <=> Glycerone phosphate. sn-Glycerol 3-phosphate + FAD <=> Glycerone phosphate + FADH2 (R00848, EC 1.1.5.3). Catalysed by glycerol-3-phosphate dehydrogenase: Dyak_GE14126, Dyak_GE18674, Dyak_GE19132.
sn-Glycerol 3-phosphate => 1-Acyl-sn-glycerol 3-phosphate. sn-Glycerol 3-phosphate + Acyl-CoA <=> 1-Acyl-sn-glycerol 3-phosphate + CoA (R00851, EC 2.3.1.15). Catalysed by glycerol-3-phosphate O-acyltransferase 1/2: Dyak_GE23770; glycerol-3-phosphate O-acyltransferase 3/4: Dyak_GE14370, Dyak_GE17896.
Phosphatidylcholine => Phosphatidylserine. Phosphatidylcholine + L-Serine <=> Phosphatidylserine + Choline (R07377). Catalysed by phosphatidylserine synthase 1: Dyak_GE22393, Dyak_GE27441, Dyak_GE27658.
2-Acyl-sn-glycero-3-phosphocholine => sn-Glycero-3-phosphocholine. 2-Acyl-sn-glycero-3-phosphocholine + H2O <=> sn-Glycero-3-phosphocholine + Fatty acid (R02747, EC 3.1.1.5). Catalysed by lysophospholipase II: Dyak_GE21832; lysophospholipid hydrolase: Dyak_GE17492.
Phosphatidylethanolamine => Phosphatidate. Phosphatidylethanolamine + H2O <=> Ethanolamine + Phosphatidate (R02051, EC 3.1.4.4). Catalysed by phospholipase D1/2: Dyak_GE20792; phospholipase D3/4: Dyak_GE12900, Dyak_GE12996.
Phosphatidylethanolamine => Ethanolamine phosphate + 1,2-Diacyl-sn-glycerol. Phosphatidylethanolamine + H2O <=> 1,2-Diacyl-sn-glycerol + Ethanolamine phosphate (R02052, EC 3.1.4.62). Catalysed by ceramide phosphoethanolamine synthase / phosphatidylethanolamine phospholipase C: Dyak_GE20416.
Ethanolamine phosphate => Acetaldehyde. Ethanolamine phosphate + H2O <=> Acetaldehyde + Ammonia + Orthophosphate (R00748, EC 4.2.3.2). Catalysed by ethanolamine-phosphate phospho-lyase: Dyak_GE20050.
Phosphatidylethanolamine => 1-Acyl-sn-glycero-3-phosphoethanolamine. Phosphatidylethanolamine + H2O <=> 1-Acyl-sn-glycero-3-phosphoethanolamine + Fatty acid (R02053, EC 3.1.1.4). Catalysed by secretory phospholipase A2: Dyak_GE10464, Dyak_GE15768, Dyak_GE16841, Dyak_GE19126, Dyak_GE22866, Dyak_GE24036, Dyak_GE29205; calcium-independent phospholipase A2: Dyak_GE20294.
1-Acyl-sn-glycero-3-phosphoethanolamine => sn-Glycero-3-phosphoethanolamine. 1-Acyl-sn-glycero-3-phosphoethanolamine + H2O <=> Fatty acid + sn-Glycero-3-phosphoethanolamine (R03416, EC 3.1.1.5). Catalysed by lysophospholipid hydrolase: Dyak_GE17492.
sn-Glycero-3-phosphoethanolamine => Ethanolamine + sn-Glycerol 3-phosphate. sn-Glycero-3-phosphoethanolamine + H2O <=> Ethanolamine + sn-Glycerol 3-phosphate (R01470, EC 3.1.4.2). Catalysed by glycerophosphocholine phosphodiesterase GPCPD1: Dyak_GE18251.
1-Acyl-sn-glycero-3-phosphoethanolamine => Phosphatidylethanolamine. Phosphatidylethanolamine + CoA <=> 1-Acyl-sn-glycero-3-phosphoethanolamine + Acyl-CoA (R04480, EC 2.3.1.23). Catalysed by lysophospholipid acyltransferase 5: Dyak_GE22515, Dyak_GE22919.
2-Acyl-sn-glycero-3-phosphoethanolamine => sn-Glycero-3-phosphoethanolamine. 2-Acyl-sn-glycero-3-phosphoethanolamine + H2O <=> Fatty acid + sn-Glycero-3-phosphoethanolamine (R03417, EC 3.1.1.5). Catalysed by lysophospholipase II: Dyak_GE21832; lysophospholipid hydrolase: Dyak_GE17492.
CDP-diacylglycerol => Phosphatidylglycerophosphate. CDP-diacylglycerol + sn-Glycerol 3-phosphate <=> CMP + Phosphatidylglycerophosphate (R01801, EC 2.7.8.5). Catalysed by CDP-diacylglycerol---glycerol-3-phosphate 3-phosphatidyltransferase: Dyak_GE25174.
CDP-diacylglycerol + Phosphatidylglycerol => Cardiolipin. Phosphatidylglycerol + CDP-diacylglycerol <=> Cardiolipin + CMP (R02030, EC 2.7.8.41). Catalysed by cardiolipin synthase (CMP-forming): Dyak_GE10674.
Monolysocardiolipin => Cardiolipin. Acyl-CoA + Monolysocardiolipin <=> CoA + Cardiolipin (R09037, EC 2.3.1.-). Catalysed by monolysocardiolipin acyltransferase: Dyak_GE13423.
CDP-diacylglycerol => 1-Phosphatidyl-D-myo-inositol. CDP-diacylglycerol + myo-Inositol <=> CMP + 1-Phosphatidyl-D-myo-inositol (R01802, EC 2.7.8.11). Catalysed by CDP-diacylglycerol--inositol 3-phosphatidyltransferase: Dyak_GE16030.
1-Acylglycerophosphoinositol => 1-Phosphatidyl-D-myo-inositol. Acyl-CoA + 1-Acylglycerophosphoinositol <=> CoA + 1-Phosphatidyl-D-myo-inositol (R09034, EC 2.3.1.-). Catalysed by lysophospholipid acyltransferase 7: Dyak_GE13879; lysophosphatidic acid acyltransferase / lysophosphatidylinositol acyltransferase: Dyak_GE22556, Dyak_GE22557, Dyak_GE22903, Dyak_GE22904.
1-Acyl-sn-glycero-3-phosphoserine => Phosphatidylserine. Acyl-CoA + 1-Acyl-sn-glycero-3-phosphoserine <=> CoA + Phosphatidylserine (R09035, EC 2.3.1.-). Catalysed by lysophospholipid acyltransferase 5: Dyak_GE22515, Dyak_GE22919.
1-Acyl-sn-glycero-3-phosphoglycerol => Phosphatidylglycerol. Acyl-CoA + 1-Acyl-sn-glycero-3-phosphoglycerol <=> CoA + Phosphatidylglycerol (R09036, EC 2.3.1.-). Catalysed by lysophosphatidylcholine acyltransferase / lyso-PAF acetyltransferase: Dyak_GE15443.

[Modules complete in this genome]
Phosphatidylcholine (PC) biosynthesis, choline => PC (M00090)
Phosphatidylethanolamine (PE) biosynthesis, ethanolamine => PE (M00092)
